Glyoxylate and dicarboxylate metabolism - Umezawaea sp. Da 62-37
KEGG pathway ume00630
Organism: Umezawaea sp. Da 62-37 (Prokaryotes > Bacteria > Actinomycetota > Umezawaea)
The steps and any description are KEGG's general ones. This genome's genes are matched to them by orthology.
Class: Metabolism > Carbohydrate metabolism

[Glyoxylate cycle (module M00012, partly present)]
1. Acetyl-CoA + Oxaloacetate <=> Citrate. Citrate + CoA <=> Acetyl-CoA + H2O + Oxaloacetate (R00351, EC 2.3.3.1). Catalysed by citrate synthase: RM788_28055, RM788_28175, RM788_48945.
2. Citrate <=> cis-Aconitate. Citrate <=> cis-Aconitate + H2O (R01325, EC 4.2.1.3). Catalysed by aconitate hydratase: RM788_10760.
3. cis-Aconitate <=> Isocitrate. Isocitrate <=> cis-Aconitate + H2O (R01900, EC 4.2.1.3). Catalysed by aconitate hydratase: RM788_10760.
4. Isocitrate => Glyoxylate. Reaction R00479. No gene is listed for this step.
5. Acetyl-CoA + Glyoxylate <=> (S)-Malate. (S)-Malate + CoA <=> Acetyl-CoA + H2O + Glyoxylate (R00472, EC 2.3.3.9). Catalysed by malate synthase: aceB (RM788_16920).
6. (S)-Malate <=> Oxaloacetate. (S)-Malate + NAD+ <=> Oxaloacetate + NADH + H+ (R00342, EC 1.1.1.37). Catalysed by malate dehydrogenase: RM788_21490.

[Propanoyl-CoA metabolism, propanoyl-CoA => succinyl-CoA (module M00741, partly present)]
1. Propanoyl-CoA => (S)-Methylmalonyl-CoA. ATP + Propanoyl-CoA + HCO3- <=> ADP + Orthophosphate + (S)-Methylmalonyl-CoA (R01859, EC 6.4.1.3). Catalysed by acetyl-CoA/propionyl-CoA/long-chain acyl-CoA carboxylase, biotin carboxylase, biotin carboxyl carrier protein: RM788_20980; propionyl-CoA/long-chain acyl-CoA carboxylase carboxyl transferase subunit: RM788_20940.
2. (S)-Methylmalonyl-CoA => (R)-Methylmalonyl-CoA. (R)-Methylmalonyl-CoA <=> (S)-Methylmalonyl-CoA (R02765, EC 5.1.99.1). Catalysed by methylmalonyl-CoA/ethylmalonyl-CoA epimerase: mce (RM788_17975).
3. (R)-Methylmalonyl-CoA <=> Succinyl-CoA (R00833, EC 5.4.99.2). Catalysed by methylmalonyl-CoA mutase: scpA (RM788_21070), RM788_21075.

[Further reactions]
* Acetyl-CoA => Acetoacetyl-CoA. 2 Acetyl-CoA <=> CoA + Acetoacetyl-CoA (R00238, EC 2.3.1.9). Catalysed by acetyl-CoA C-acetyltransferase: RM788_15295, RM788_17970, RM788_24440, RM788_29440, RM788_50445.
* (2S)-Ethylmalonyl-CoA <=> (2R)-Ethylmalonyl-CoA (R09979, EC 5.1.99.1). Catalysed by methylmalonyl-CoA/ethylmalonyl-CoA epimerase: mce.
* (2R)-Ethylmalonyl-CoA <=> (2S)-Methylsuccinyl-CoA (R09292, EC 5.4.99.63). Catalysed by ethylmalonyl-CoA mutase: RM788_18105.
* 2-Phosphoglycolate => Glycolate. 2-Phosphoglycolate + H2O <=> Glycolate + Orthophosphate (R01334, EC 3.1.3.18). Catalysed by phosphoglycolate phosphatase: RM788_06205, RM788_27870, RM788_51350.
* Glycolate + Oxygen <=> Glyoxylate + Hydrogen peroxide (R00475, EC 1.1.3.15). Catalysed by glycolate dehydrogenase FAD-linked subunit: RM788_06990, RM788_08485, RM788_24185.
* Hydrogen peroxide => Oxygen. 2 Hydrogen peroxide <=> Oxygen + 2 H2O (R00009, EC 1.11.1.6). Catalysed by catalase: RM788_05995, RM788_26470, RM788_48750, RM788_50275.
* Glyoxylate + L-Glutamate => 2-Oxoglutarate + Glycine. Glycine + 2-Oxoglutarate <=> Glyoxylate + L-Glutamate (R00372, EC 2.6.1.-). Catalysed by 2-aminoadipate transaminase: RM788_12660, RM788_14625, RM788_25075, RM788_31270.
* Glyoxylate => Glycine. L-Alanine + Glyoxylate <=> Pyruvate + Glycine (R00369, EC 2.6.1.-). Catalysed by 2-aminoadipate transaminase: RM788_12660, RM788_14625, RM788_25075, RM788_31270.
* Glycine => L-Serine. 5,10-Methylenetetrahydrofolate + Glycine + H2O <=> Tetrahydrofolate + L-Serine (R00945, EC 2.1.2.1). Catalysed by glycine hydroxymethyltransferase: glyA (RM788_15255), glyA (RM788_42140).
* Glycine => Ammonia. Glycine + Tetrahydrofolate + NAD+ <=> 5,10-Methylenetetrahydrofolate + Ammonia + CO2 + NADH + H+ (R01221, EC 1.4.1.27). Catalysed by glycine cleavage system P protein (glycine dehydrogenase): gcvP (RM788_13800); glycine cleavage system P protein (glycine dehydrogenase) subunit 1: gcvPA (RM788_47230); glycine cleavage system P protein (glycine dehydrogenase) subunit 2: gcvPB (RM788_47225); dihydrolipoyl dehydrogenase: lpdA (RM788_18255), lpdA (RM788_35825); glycine cleavage system T protein (aminomethyltransferase): gcvT (RM788_15260); glycine cleavage system H protein: gcvH (RM788_13830), gcvH (RM788_20185).
* L-Glutamate => L-threo-3-Methylaspartate. L-threo-3-Methylaspartate <=> L-Glutamate (R00262, EC 5.4.99.1). Catalysed by methylaspartate mutase sigma subunit: RM788_38905, RM788_45775; methylaspartate mutase epsilon subunit: RM788_45780.
* Glyoxylate => 2-Hydroxy-3-oxopropanoate. 2 Glyoxylate <=> 2-Hydroxy-3-oxopropanoate + CO2 (R00013, EC 4.1.1.47). Catalysed by tartronate-semialdehyde synthase: gcl (RM788_16885).
* 2-Oxoglutarate + Glyoxylate => 2-Hydroxy-3-oxoadipate. 2-Hydroxy-3-oxoadipate + CO2 <=> 2-Oxoglutarate + Glyoxylate (R00474, EC 2.2.1.5). Catalysed by multifunctional 2-oxoglutarate metabolism enzyme: RM788_20230.
* Glycolate => Glyoxylate. Glycolate + Acceptor <=> Glyoxylate + Reduced acceptor (R00476, EC 1.1.99.14). Catalysed by glycolate dehydrogenase FAD-linked subunit: RM788_06990, RM788_08485, RM788_24185.
* L-Glutamate => L-Glutamine. ATP + L-Glutamate + Ammonia <=> ADP + Orthophosphate + L-Glutamine (R00253, EC 6.3.1.2). Catalysed by glutamine synthetase: RM788_01875, RM788_07205, RM788_11160, RM788_30650, glnA (RM788_30730).
* Hydroxypyruvate <=> 2-Hydroxy-3-oxopropanoate (R01394, EC 5.3.1.22). Catalysed by hydroxypyruvate isomerase: RM788_16895.
* D-Glycerate <=> 2-Hydroxy-3-oxopropanoate. D-Glycerate + NAD+ <=> 2-Hydroxy-3-oxopropanoate + NADH + H+ (R01745, EC 1.1.1.60). Catalysed by 2-hydroxy-3-oxopropionate reductase: RM788_16890.
* D-Glycerate <=> 2-Hydroxy-3-oxopropanoate. D-Glycerate + NADP+ <=> 2-Hydroxy-3-oxopropanoate + NADPH + H+ (R01747, EC 1.1.1.60). Catalysed by 2-hydroxy-3-oxopropionate reductase: RM788_16890.
* D-Glycerate => 2-Phospho-D-glycerate. D-Glycerate + ATP <=> 2-Phospho-D-glycerate + ADP (R08572, EC 2.7.1.165). Catalysed by glycerate 2-kinase: RM788_16880, RM788_35880.
* Acetate => Acetyl-CoA. ATP + Acetate + CoA <=> AMP + Diphosphate + Acetyl-CoA (R00235, EC 6.2.1.1). Catalysed by acetyl-CoA synthetase: acs (RM788_26690).
* 4-Hydroxy-2-oxoglutarate <=> Pyruvate + Glyoxylate (R00470, EC 4.1.3.42). Catalysed by 2-dehydro-3-deoxyphosphogluconate aldolase / (4S)-4-hydroxy-2-oxoglutarate aldolase: RM788_19705, eda (RM788_36260).
* N-Formylderivatives => Formate. 10-Formyltetrahydrofolate + H2O <=> Formate + Tetrahydrofolate (R00944, EC 3.5.1.10). Catalysed by formyltetrahydrofolate deformylase: purU (RM788_23210).
* meso-Tartaric acid <=> 2-Hydroxy-3-oxosuccinate. meso-Tartaric acid + NAD+ <=> 2-Hydroxy-3-oxosuccinate + NADH + H+ (R02545, EC 1.1.1.93). Catalysed by tartrate dehydrogenase/decarboxylase / D-malate dehydrogenase: RM788_49875.
* (R,R)-Tartaric acid <=> 2-Hydroxy-3-oxosuccinate. (R,R)-Tartaric acid + NAD+ <=> 2-Hydroxy-3-oxosuccinate + NADH + H+ (R06180, EC 1.1.1.93). Catalysed by tartrate dehydrogenase/decarboxylase / D-malate dehydrogenase: RM788_49875.

[Compounds on the reference map, across all species]
Oxygen; CO2; Ammonia; Pyruvate; Acetyl-CoA; L-Glutamate; 2-Oxoglutarate; Hydrogen peroxide; Acetate; Oxaloacetate; Glycine; Succinate; Glyoxylate; Formate; L-Glutamine; L-Serine; Succinyl-CoA; Propanoyl-CoA; Glycerone phosphate; Butanoyl-CoA; (S)-Malate; Citrate; Glycolate; Hydroxypyruvate; 3-Phospho-D-glycerate; Oxalate; D-Glycerate; Glycolaldehyde; Isocitrate; Oxalyl-CoA; Acetoacetyl-CoA; cis-Aconitate; meso-Tartaric acid; 2-Phospho-D-glycerate; (S)-Methylmalonyl-CoA; Formyl-CoA; Crotonoyl-CoA; Pentanoyl-CoA; (R,R)-Tartaric acid; Dihydroxyfumarate; 2-Phosphoglycolate; 4-Hydroxy-2-oxoglutarate; 2-Hydroxy-3-oxopropanoate; D-Ribulose 1,5-bisphosphate; (R)-Methylmalonyl-CoA; Ethylene glycol; Mesaconate; 3-Ethylmalate; 3-Oxalomalate; 3-Propylmalate; Formyl phosphate; 2-Hydroxy-3-oxoadipate; 2-Hydroxy-3-oxosuccinate; trans-2,3-Epoxysuccinate; (R)-3-Hydroxybutanoyl-CoA; L-threo-3-Methylaspartate; L-Malyl-CoA; L-erythro-3-Methylmalyl-CoA; 2-Methylfumaryl-CoA; N-Formylderivatives; (2S)-Ethylmalonyl-CoA; (2S)-Methylsuccinyl-CoA; (2R)-Ethylmalonyl-CoA; D-Ribulose 1-phosphate

[Modules complete in this genome]
* Glycine cleavage system (M00621)

[Related pathways]
* Glycolysis / Gluconeogenesis; Citrate cycle (TCA cycle); Pentose phosphate pathway; Ascorbate and aldarate metabolism; Fatty acid degradation; Purine metabolism; Alanine, aspartate and glutamate metabolism; Glycine, serine and threonine metabolism; Pyruvate metabolism; Carbon fixation by Calvin cycle; Vitamin B6 metabolism; Nitrogen metabolism
